One subsystem of AGORA2 Eubacterium desmolans ATCC 43058, a genome-scale metabolic model of Eubacterium desmolans ATCC 43058, version 2.01: 25 reactions and 18 genes.

reaction | equation | compartment | EC | gene rule | PMID
(R)-2,3-Dihydroxy-3-methylpentanoate:NADP+ oxidoreductase | (R)-2,3-Dihydroxy-3-methylpentanoate + NADP+ ⇌ (R)-3-Hydroxy-3-methyl-2-oxopentanoate + H+ + NADPH | cytosol | 1.1.1.86 | g.241166.CDS.1017 or g.241166.CDS.1017 | -
(S)-2-Aceto-2-hydroxybutanoate isomerase | (S)-2-Aceto-2-hydroxybutanoate ⇌ (R)-3-Hydroxy-3-methyl-2-oxopentanoate | cytosol | 1.1.1.86, 5.4.99.3 | g.241166.CDS.1017 or g.241166.CDS.1017 | -
acyl-CoA dehydrogenase (Isobutiryl-CoA) | 2 isobutyryl-CoA(4-) + O2 → 2 2-Methylprop-2-enoyl-CoA + 2 H2O | cytosol | 1.3.8.1 | g.241166.CDS.2488 or g.241166.CDS.1168 or g.241166.CDS.2222 or g.241166.CDS.1573 | -
dihydroxy-acid dehydratase (2,3-dihydroxy-3-methylbutanoate) | (R)-2,3-Dihydroxy-3-methylbutanoate → 3-methyl-2-oxobutanoate + H2O | cytosol | 4.2.1.9 | g.241166.CDS.952 | -
3-methyl-2-oxobutanoate synthase | 3-Carboxy-3-hydroxy-4-methylpentanoate + CoA + H+ ⇌ 3-methyl-2-oxobutanoate + Acetyl-CoA + H2O | cytosol | 2.3.3.13, 4.1.3.12 | g.241166.CDS.747 | -
Valine Transaminase | 2-Oxoglutarate + L-valine ⇌ 3-methyl-2-oxobutanoate + L-glutamate | cytosol | 2.6.1.42, 2.6.1.6 | g.241166.CDS.1826 | -
Isoleucine Transaminase | 2-Oxoglutarate + L-isoleucine ⇌ 3-methyl-2-oxopentanoate + L-glutamate | cytosol | 2.6.1.42 | g.241166.CDS.1826 | -
2-oxoisovalerate dehydrogenase (acylating; 3-methyl-2-oxopentanoate) | 3-methyl-2-oxopentanoate + CoA + NAD+ → 2-methylbutanoyl-CoA(4-) + CO2 + NADH | cytosol | 1.2.1.25 | - | -
(S)-2-methylbutanoyl-CoA:oxygen 2,3-oxidoreductase | 2 2-methylbutanoyl-CoA(4-) + O2 → 2 2-methylcrotonoyl-CoA(4-) + 2 H2O | cytosol | 1.3.8.1 | g.241166.CDS.2488 or g.241166.CDS.2222 or g.241166.CDS.1168 or g.241166.CDS.1573 | -
Leucine Transaminase | 2-Oxoglutarate + L-leucine ⇌ 4-methyl-2-oxopentanoate + L-glutamate | cytosol | 2.6.1.42, 2.6.1.6, 2.6.1.67 | g.241166.CDS.1826 | -
2-oxoisovalerate dehydrogenase (acylating; 4-methyl-2-oxopentaoate) | 4-methyl-2-oxopentanoate + CoA + NAD+ ⇌ CO2 + Isovaleryl-CoA + NADH | cytosol | 1.2.1.25 | - | -
Dihydroxy-acid dehydratase (2,3-dihydroxy-3-methylpentanoate) | (R)-2,3-Dihydroxy-3-methylpentanoate → 3-methyl-2-oxopentanoate + H2O | cytosol | 4.2.1.9 | g.241166.CDS.952 | -
3-isopropylmalate dehydrogenase (EC 1.1.1.85) | 3-Carboxy-2-hydroxy-4-methylpentanoate + NAD+ ⇌ 3-Carboxy-4-methyl-2-oxopentanoate + H+ + NADH | cytosol | 1.1.1.85 | (g.241166.CDS.424 or g.241166.CDS.1246) or (g.241166.CDS.424 or g.241166.CDS.1246) | -
2-Oxo-4-methyl-3-carboxypentanoate decarboxylation | 3-Carboxy-4-methyl-2-oxopentanoate + H+ → 4-methyl-2-oxopentanoate + CO2 | cytosol | 1.1.1.85 | g.241166.CDS.1246 or g.241166.CDS.424 | -
3-isopropylmalate dehydratase | 3-Carboxy-2-hydroxy-4-methylpentanoate ⇌ 2-Isopropylmaleate + H2O | cytosol | 4.2.1.33 | g.241166.CDS.650 or g.241166.CDS.552 or (g.241166.CDS.552 and g.241166.CDS.650) | -
2-isopropylmalate hydratase | 2-Isopropylmaleate + H2O ⇌ 3-Carboxy-3-hydroxy-4-methylpentanoate | cytosol | 4.2.1.33 | g.241166.CDS.650 or g.241166.CDS.552 or (g.241166.CDS.650 and g.241166.CDS.552) | -
ketol-acid reductoisomerase (2,3-dihydroxy-3-methylbutanoate) | (R)-2,3-Dihydroxy-3-methylbutanoate + NADP+ ⇌ (S)-2-Acetolactate + H+ + NADPH | cytosol | 1.1.1.86 | g.241166.CDS.1017 or g.241166.CDS.1017 | -
2-Acetolactate pyruvate-lyase (carboxylating) | (S)-2-Acetolactate + Thiamine diphosphate ⇌ Hydroxy ethyl Thiamin diphosphate + Pyruvate | cytosol | 2.2.1.6 | g.241166.CDS.1435 and g.241166.CDS.1273 | -
(S)-2-Aceto-2-hydroxybutanoate pyruvate-lyase (carboxylating) | 2-Oxobutanoate + Hydroxy ethyl Thiamin diphosphate ⇌ (S)-2-Aceto-2-hydroxybutanoate + Thiamine diphosphate | cytosol | 2.2.1.6 | g.241166.CDS.1435 and g.241166.CDS.1273 | -
pyruvatethiamin diphosphate acetaldehydetransferase | H+ + Pyruvate + Thiamine diphosphate → CO2 + Hydroxy ethyl Thiamin diphosphate | cytosol | 2.2.1.6 | g.241166.CDS.1435 and g.241166.CDS.1273 | -
(S)-2-Acetolactate isomerase | (S)-2-Acetolactate ⇌ 2-Oxo-3-hydroxyisovalerate | cytosol | 5.4.99.3, 1.1.1.86 | g.241166.CDS.1017 | -
ketol-acid reductoisomerase (2,3-dihydroxy-3-methylbutanoate) | (R)-2,3-Dihydroxy-3-methylbutanoate + NADP+ ⇌ 2-Oxo-3-hydroxyisovalerate + H+ + NADPH | cytosol | 1.1.1.86 | g.241166.CDS.1017 or g.241166.CDS.1017 | -
2-Methylacetyl-CoA thiolase | 2-methylacetoacetyl-CoA(4-) + CoA → Acetyl-CoA + Propanoyl-CoA | cytosol | 2.3.1.16 | g.241166.CDS.52 | -
Methylcrotonyl-CoA carboxylase | 3-methylbut-2-enoyl-CoA(4-) + ATP + Bicarbonate ⇌ trans-3-methylglutaconyl-CoA(5-) + ADP + H+ + phosphate | cytosol | 6.4.1.4 | g.241166.CDS.486 | -
3-oxoacid CoA-transferase (Succinyl-CoA: acetoacetate) | Acetoacetate + Succinyl-CoA ⇌ Acetoacetyl-CoA + Succinate | cytosol | 2.8.3.5 | g.241166.CDS.958 and g.241166.CDS.1706 | -

Subsystem: Valine, leucine, and isoleucine metabolism